Lanosterol biosynthesis in Lachnellula hyalina

Class: Terpene metabolism. Proteins placed by automatic annotation (unreviewed entries).

Sub-pathway: lanosterol from farnesyl diphosphate
Step 1 of 3: squalene synthase (EC 2.5.1.21). Genes: erg-6 (LHYA1_G005988, A0A8H8TY83)
  2 (2E,6E)-farnesyl diphosphate + NADH + H(+) = squalene + 2 diphosphate + NAD(+) [RHEA:32299]
  2 (2E,6E)-farnesyl diphosphate + NADPH + H(+) = squalene + 2 diphosphate + NADP(+) [RHEA:32295]
Step 2 of 3: squalene monooxygenase (EC 1.14.14.17). Genes: ERG1 (LHYA1_G007246, A0A8H8QXB7)
  squalene + reduced [NADPH--hemoprotein reductase] + O2 = (S)-2,3-epoxysqualene + oxidized [NADPH--hemoprotein reductase] + H2O + H(+) [RHEA:25282]
